# O-Antigen nucleotide sugar biosynthesis - Streptomyces olivoreticuli
KEGG pathway sov00541
Organism: Streptomyces olivoreticuli (Prokaryotes > Bacteria > Actinomycetota > Streptomyces)
Projected from a reference pathway through KEGG orthologs, so not all of it need apply to this organism.
Class: Metabolism > Glycan biosynthesis and metabolism

## GDP-D-Rha4N biosynthesis, Fru-6P => GDP-D-Rha4N (module M01006, complete in this genome)
1) D-Fructose 6-phosphate => D-Mannose 6-phosphate. D-Mannose 6-phosphate <=> D-Fructose 6-phosphate (R00772, EC 5.3.1.8). Catalysed by mannose-6-phosphate isomerase: manA (QZH56_22345).
2) D-Mannose 6-phosphate <=> D-Mannose 1-phosphate (R01818, EC 5.4.2.8). Catalysed by mannose-1-phosphate guanylyltransferase / phosphomannomutase: QZH56_31230.
3) D-Mannose 1-phosphate <=> GDP-mannose. GTP + D-Mannose 1-phosphate <=> Diphosphate + GDP-mannose (R00885, EC 2.7.7.13). Catalysed by mannose-1-phosphate guanylyltransferase: QZH56_22280, QZH56_22470; mannose-1-phosphate guanylyltransferase / phosphomannomutase: QZH56_31230.
4) GDP-mannose => GDP-4-dehydro-6-deoxy-D-mannose. GDP-mannose <=> GDP-4-dehydro-6-deoxy-D-mannose + H2O (R00888, EC 4.2.1.47). Catalysed by GDPmannose 4,6-dehydratase: QZH56_02605.
5) GDP-4-dehydro-6-deoxy-D-mannose => GDP-4-amino-4,6-dideoxy-alpha-D-mannose. GDP-4-amino-4,6-dideoxy-alpha-D-mannose + 2-Oxoglutarate <=> GDP-4-dehydro-6-deoxy-D-mannose + L-Glutamate (R10460, EC 2.6.1.102). Catalysed by perosamine synthetase: QZH56_02540.

## GDP-DDmanHep biosynthesis, sedoheptulose-7P => GDP-DDmanHep (module M01028, partly present)
1) Sedoheptulose 7-phosphate <=> D-glycero-alpha-D-manno-Heptose 7-phosphate (R09769, EC 5.3.1.28). Catalysed by D-sedoheptulose 7-phosphate isomerase: QZH56_04535.
2) D-glycero-alpha-D-manno-Heptose 7-phosphate => D-glycero-alpha-D-manno-Heptose 1,7-bisphosphate. D-glycero-alpha-D-manno-Heptose 7-phosphate + ATP <=> D-glycero-alpha-D-manno-Heptose 1,7-bisphosphate + ADP (R09770, EC 2.7.1.168). Catalysed by D-glycero-alpha-D-manno-heptose-7-phosphate kinase: QZH56_04565.
3) D-glycero-alpha-D-manno-Heptose 1,7-bisphosphate => D-glycero-alpha-D-manno-Heptose 1-phosphate. D-glycero-alpha-D-manno-Heptose 1,7-bisphosphate + H2O <=> D-glycero-alpha-D-manno-Heptose 1-phosphate + Orthophosphate (R09771, EC 3.1.3.83). Catalysed by D-glycero-D-manno-heptose 1,7-bisphosphate phosphatase: QZH56_04515.
4) D-glycero-alpha-D-manno-Heptose 1-phosphate => GDP-D-glycero-alpha-D-manno-heptose. Reaction R09772. No gene is listed for this step.

## Further reactions
UDP-glucose => UDP-glucuronate. UDP-glucose + H2O + 2 NAD+ <=> UDP-glucuronate + 2 NADH + 2 H+ (R00286, EC 1.1.1.22). Catalysed by UDPglucose 6-dehydrogenase: QZH56_06640, QZH56_22155.
N-Acetyl-D-mannosamine 6-phosphate <=> N-Acetylneuraminate 9-phosphate. N-Acetylneuraminate 9-phosphate + Orthophosphate <=> N-Acetyl-D-mannosamine 6-phosphate + Phosphoenolpyruvate + H2O (R04435, EC 2.5.1.56). Catalysed by N-acetylneuraminate synthase: QZH56_12100.
Sedoheptulose 7-phosphate <=> D-glycero-beta-D-manno-Heptose 7-phosphate (R05645, EC 5.3.1.28). Catalysed by D-sedoheptulose 7-phosphate isomerase: QZH56_04535.
D-glycero-beta-D-manno-Heptose 1,7-bisphosphate => D-glycero-beta-D-manno-Heptose 1-phosphate. D-glycero-beta-D-manno-Heptose 1,7-bisphosphate + H2O <=> D-glycero-beta-D-manno-Heptose 1-phosphate + Orthophosphate (R05647, EC 3.1.3.82). Catalysed by D-glycero-D-manno-heptose 1,7-bisphosphate phosphatase: QZH56_04515.
UDP-N-acetyl-alpha-D-glucosamine => UDP-N-acetyl-2-amino-2-deoxy-D-glucuronate. UDP-N-acetyl-alpha-D-glucosamine + 2 NAD+ + H2O <=> UDP-N-acetyl-2-amino-2-deoxy-D-glucuronate + 2 NADH + 2 H+ (R00421, EC 1.1.1.136). Catalysed by UDP-N-acetyl-D-glucosamine dehydrogenase: QZH56_20570.
N-Acetyl-D-mannosamine => N-Acetylneuraminate. N-Acetylneuraminate + Orthophosphate <=> N-Acetyl-D-mannosamine + Phosphoenolpyruvate + H2O (R01804, EC 2.5.1.56). Catalysed by N-acetylneuraminate synthase: QZH56_12100.
UDP-N-acetyl-alpha-D-glucosamine <=> UDP-N-acetyl-D-mannosamine (R00420, EC 5.1.3.14). Catalysed by UDP-N-acetylglucosamine 2-epimerase (non-hydrolysing): wecB (QZH56_09475), wecB (QZH56_24400), wecB (QZH56_27270).
D-Glucose 1-phosphate <=> UDP-glucose. UTP + D-Glucose 1-phosphate <=> Diphosphate + UDP-glucose (R00289, EC 2.7.7.9). Catalysed by UTP--glucose-1-phosphate uridylyltransferase: QZH56_06645, galU (QZH56_09440), galU (QZH56_21440).
N-Acetyl-alpha-D-glucosamine 1-phosphate => UDP-N-acetyl-alpha-D-glucosamine. UTP + N-Acetyl-alpha-D-glucosamine 1-phosphate <=> Diphosphate + UDP-N-acetyl-alpha-D-glucosamine (R00416, EC 2.7.7.23). Catalysed by bifunctional UDP-N-acetylglucosamine pyrophosphorylase / glucosamine-1-phosphate N-acetyltransferase: glmU (QZH56_21770).

## Modules complete in this genome
GDP-D-Rha4N biosynthesis, Fru-6P => GDP-D-Rha4N (M01006)
